MapMan bin: Photosynthesis > photophosphorylation > chlororespiration > NADH dehydrogenase-like (NDH) complex > subcomplex B > component PnsB1/NDF1
Species: Quercus lobata
Database: MapMan bin assignment (PLAZA 5.0)
Identifier: 1.1.8.1.3.1
Parent bin: Photosynthesis > photophosphorylation > chlororespiration > NADH dehydrogenase-like (NDH) complex > subcomplex B

Genes assigned to this bin (1):
- PNSB1 (NDH-dependent cyclic electron flow 1)
